NAD(+) biosynthesis in Leptospira alstonii serovar Pingchang str. 80-412

Class: Cofactor biosynthesis. Proteins placed by automatic annotation (unreviewed entries).

Sub-pathway: deamido-NAD(+) from nicotinate D-ribonucleotide
Step 1 of 1: nicotinate-nucleotide adenylyltransferase (EC 2.7.7.18). Genes: nadD (LEP1GSC193_3689, T0G4U3)
  nicotinate beta-D-ribonucleotide + ATP + H(+) = deamido-NAD(+) + diphosphate [RHEA:22860]

Sub-pathway: NAD(+) from deamido-NAD(+) (L-Gln route)
Step 1 of 1: NAD(+) synthase (glutamine-hydrolyzing) (EC 6.3.5.1). Genes: nadE (LEP1GSC193_0444, T0H1I5)
  deamido-NAD(+) + L-glutamine + ATP + H2O = L-glutamate + AMP + diphosphate + NAD(+) + H(+) [RHEA:24384]

Sub-pathway: iminoaspartate from L-aspartate (oxidase route)
Step 1 of 1: L-aspartate oxidase (EC 1.4.3.16). Genes: nadB (LEP1GSC193_4390, T0H946)
  L-aspartate + O2 = iminosuccinate + H2O2 [RHEA:25876]

Sub-pathway: quinolinate from iminoaspartate
Step 1 of 1: quinolinate synthase (EC 2.5.1.72). Genes: nadA (LEP1GSC193_3041, T0FYB8)
  iminosuccinate + dihydroxyacetone phosphate = quinolinate + phosphate + 2 H2O + H(+) [RHEA:25888]

Not placed at a step:
Other members. Genes: nadC (LEP1GSC193_0048, T0H0J3)
